Organism: Mus musculus (translated from human by orthology)
Evidence: text mining, prediction, high-throughput screens or automatic expansion of pathway diagrams; not curated as such by hand

Text-mined or predicted regulation:
1. Transcription factors without a cited paper, each regulates transcription of [this gene product]: Cebpa, Ctcf, Egr1, Esr1, Ets1, Foxa1, Foxp1, Gata3, Mitf, Sox2, Tfap2c [PAZAR, DoRothEA confidence D]; Maff, Mafk, Max, Myc, Sin3a [ENCODE-proximal]

Target: Ccdc86
Identifier: Q9JJ89
Protein name: Coiled-coil domain-containing protein 86